L-threonine biosynthesis in Bifidobacterium [indicum] DSM 20214 = LMG 11587

Class: Amino-acid biosynthesis. Proteins placed by automatic annotation (unreviewed entries).

Sub-pathway: L-threonine from L-aspartate
Step 1 of 5: aspartate kinase (EC 2.7.2.4). Genes: BINDI_1260 (A0A087VVG9), BINDI_1259 (A0A087VVZ4)
  L-aspartate + ATP = 4-phospho-L-aspartate + ADP [RHEA:23776]
Step 2 of 5: aspartate-semialdehyde dehydrogenase (EC 1.2.1.11). Genes: asd (BINDI_1258, A0A087VW37)
  L-aspartate 4-semialdehyde + phosphate + NADP(+) = 4-phospho-L-aspartate + NADPH + H(+) [RHEA:24284]
Step 3 of 5: homoserine dehydrogenase (EC 1.1.1.3). Genes: BINDI_1177 (A0A087VVY3)
  L-homoserine + NAD(+) = L-aspartate 4-semialdehyde + NADH + H(+) [RHEA:15757]
  L-homoserine + NADP(+) = L-aspartate 4-semialdehyde + NADPH + H(+) [RHEA:15761]
Step 4 of 5: homoserine kinase (EC 2.7.1.39). Genes: thrB (BINDI_1176, A0A087VVN8)
  L-homoserine + ATP = O-phospho-L-homoserine + ADP + H(+) [RHEA:13985]
